RNA processing > RNA modification > thiolation > CTU1-URM1 pathway > CTU1-CTU2 tRNA thiouridylase complex
Oryza sativa Kitaake, MapMan bin assignment (PLAZA 5.0)

Identifier: 16.5.5.1.4
Parent bin: RNA processing > RNA modification > thiolation > CTU1-URM1 pathway
Child terms with annotated genes: RNA processing > RNA modification > thiolation > CTU1-URM1 pathway > CTU1-CTU2 tRNA thiouridylase complex > component CTU1 (2); RNA processing > RNA modification > thiolation > CTU1-URM1 pathway > CTU1-CTU2 tRNA thiouridylase complex > component CTU2 (1)

RNA processing > RNA modification > thiolation > CTU1-URM1 pathway > CTU1-CTU2 tRNA thiouridylase complex > component CTU1 (2):
- OsKitaake01g231400
- OsKitaake02g343000

RNA processing > RNA modification > thiolation > CTU1-URM1 pathway > CTU1-CTU2 tRNA thiouridylase complex > component CTU2 (1):
- OsKitaake12g194400
